# REEP3
Organism: Homo sapiens
Evidence: text mining, prediction, high-throughput screens or automatic expansion of pathway diagrams; not curated as such by hand
Identifier: Q6NUK4
Protein name: Receptor expression-enhancing protein 3

Text-mined or predicted regulation:
Transcription factors without a cited paper, each regulates transcription of REEP3: CEBPA, CTCF, E2F4, EGR1, ESR1, ETS1, FOXA1, FOXP1, GATA2, HNF4A, MITF, PRDM14, STAT1, TFAP2C, VDR [PAZAR, DoRothEA confidence D]; E2F1, KMT2A [ReMap, DoRothEA confidence D]; TAL1 [HOCOMOCO, PAZAR, DoRothEA confidence C]